One subsystem of AGORA2 Clostridium tertium Gcol A43 Gcol A43 1, a genome-scale metabolic model of Clostridium tertium Gcol A43 Gcol A43 1, version 2.01: 3 reactions and 3 genes.

- formaldehyde + D-ribulose 5-phosphate(2-) ⇌ D-arabino-6-Phospho-hex-3-ulose in the cytosol. D-arabino-3-Hexulose 6-phosphate formaldehyde-lyase (EC 4.1.2.43), encoded by DR029_RS07730.
- D-arabino-6-Phospho-hex-3-ulose ⇌ D-Fructose 6-phosphate in the cytosol. 6-phospho-3-hexuloisomerase (EC 5.3.1.27), encoded by DR029_RS07725.
- S-(hydroxymethyl)glutathione(1-) + NADP+ ⇌ S-formylglutathionate(1-) + H+ + NADPH in the cytosol. S-(hydroxymethyl)glutathione:NADP+ oxidoreductase (EC 1.1.1.284), encoded by DR029_RS15320.

Subsystem: Methane metabolism